TCA cycle variation V (plant)

Organism: Zea mays B73
Source: MaizeGDB_E2P2_B73 E2P2 pathway table (computationally predicted pathway/genome database)

Identifier: PWYQT-4481
Synonyms: TCA; TCA cycle -- aerobic respiration; tricarboxylic acid cycle; citric acid cycle
Pathway class: TCA cycle
Linked pathways: pyruvate -> glycolysis IV (plant cytosol)
Evidence in the reference record: experimental
References: PMID 18223148, 20133948, 20528775, 16659908, 4337262, 7294802, 4318476

Summary (from the reference record of this pathway):
General Background The TCA pathway is a catabolic pathway of aerobic respiration. It generates energy and reducing power. Respiration is an ATP-generating process in which compounds act as electron donors through a chain of electron transfer to electron acceptors. Aerobic respiration uses oxygen as the final acceptor. Anaerobic respiration uses several organic compounds as acceptors such as fumarate, nitrate and hydrogen. During the chain of electron transfer, protons (H+) are transported outside the cytoplasmic membrane, generating a proton motive force (PMF). Upon passage of protons back into the cytoplasm, the PMF energy is captured as ATP, catalyzed by a multisubunit ATPase [PMID 15134745]. About This Pathway One of the main differences between the eukaryotic TCA cycles (including the one described in this pathway) and the prokaryotic TCA cycle is that the later contains an alternative route between malate and oxaloacetate, catalyzed by the enzyme malate:quinone oxidoreductase (EC 1.1.99.16). That enzyme is found in some bacteria, but is absence from most eukaryotes, in which the reaction is catalyzed only by the mitochondrial malate dehydrogenase (EC 1.1.1.37). Another difference concerns the enzyme isocitrate dehydrogenase. Prokaryotes possess only an isocitrate dehydrogenase (NADP-dependent) form, which supports both respiration via the TCA cycle and glutamate biosynthesis for anabolic reactions. Eukaryotes, on the other hand, have two types of the enzyme - NADP-dependent forms (EC 1.1.1.42) and NAD-dependent forms (EC 1.1.1.41). It has been shown that the NADP-dependent enzymes are involved primarily in glutamate biosynthesis, while the NAD-dependent enzymes are involved in respiration [PMID 2198251]. This pathway has an additional reaction which distinguishes it from the standard eukaryotic TCA cycle. In the other eukaryotic pathway, and also shown here, malate can cycle through the pathway first by being transformed into oxaloacetate and then citrate through the activities of malate dehydrogenase and citrate synthase. The acetyl-CoA that is used by citrate synthase is typically assumed to be derived from pyruvate that comes from glycolysis. However, in this pathway variant, the NAD-dependent malic enzymes provide an alternative source of pyruvate via oxidative decarboxylation of malate [PMID 18223148, 20528775, 7294802]. The malate is shown here as being derived from the TCA cycle, however, it can also enter the pathway from vacuolar malate reserves [PMID 18223148, 20528775]. Experiments in corn suggest that this alternative source of TCA intermediates may be especially important under conditions of high energy demand when pyruvate transport is limiting. Under these circumstances, malate can be rapidly transported into the mitochondria and can replenish pyruvate supplies [PMID 16659908]. In animal mitochondria, exogenous malate is not readily oxidized [PMID 7294802].

Steps:
1. (S)-malate + NAD+ => pyruvate + CO2 + NADH (EC 1.1.1.38; 1.1.1.39-RXN)
   enzyme: malate dehydrogenase (oxaloacetate-decarboxylating), encoded by Zm00001eb220780, Zm00001eb321980
   follows step 10
2. pyruvate + coenzyme A + NAD+ => acetyl-CoA + CO2 + NADH (EC 1.2.1; PYRUVDEH-RXN)
   no enzyme is linked to this step in the database
3. acetyl-CoA + H2O + oxaloacetate => citrate + coenzyme A + H+ (EC 2.3.3.3, 2.3.3.16, 2.3.3.1; CITSYN-RXN)
   enzyme: citrate (Re)-synthase, encoded by Zm00001eb206090, Zm00001eb206100, Zm00001eb236450, Zm00001eb239300
   follows step 11
4. citrate <=> cis-aconitate + H2O (EC 4.2.1.3; ACONITATEDEHYDR-RXN)
   no enzyme is linked to this step in the database
5. cis-aconitate + H2O <=> D-threo-isocitrate (EC 4.2.1.3; ACONITATEHYDR-RXN)
   no enzyme is linked to this step in the database
6. NAD+ + D-threo-isocitrate => 2-oxoglutarate + NADH + CO2 (EC 1.1.1.286, 1.1.1.41; ISOCITRATE-DEHYDROGENASE-NAD+-RXN)
   enzyme: isocitrate--homoisocitrate dehydrogenase, encoded by Zm00001eb013290, Zm00001eb128830, Zm00001eb183760, Zm00001eb246080, Zm00001eb332780, Zm00001eb424940
7. 2-oxoglutarate + coenzyme A + NAD+ => succinyl-CoA + CO2 + NADH (EC 1.2.1.105; 2OXOGLUTARATEDEH-RXN)
   no enzyme is linked to this step in the database
8. succinyl-CoA + ADP + phosphate <=> succinate + coenzyme A + ATP (EC 6.2.1.5; SUCCCOASYN-RXN)
   enzyme: succinate--CoA ligase (ADP-forming), encoded by Zm00001eb107590, Zm00001eb185030, Zm00001eb247500, Zm00001eb277730, Zm00001eb283930, Zm00001eb325420
9. a ubiquinone + succinate [in] => a ubiquinol + fumarate [in] (EC 1.3.5.1; SUCCINATE-DEHYDROGENASE-UBIQUINONE-RXN; location: inner membrane (sensu Gram-negative Bacteria))
   enzyme: succinate dehydrogenase, encoded by Zm00001eb017710, Zm00001eb018220, Zm00001eb044740, Zm00001eb069360, Zm00001eb071910, Zm00001eb097190, Zm00001eb097260, Zm00001eb100150, Zm00001eb117970, Zm00001eb173490, Zm00001eb175570, Zm00001eb221180, Zm00001eb229330, Zm00001eb261270, Zm00001eb290870, Zm00001eb299550, Zm00001eb306180, Zm00001eb315360, Zm00001eb337870, Zm00001eb358070, Zm00001eb375150, Zm00001eb422230, Zm00001eb442300
10. fumarate + H2O <=> (S)-malate (EC 4.2.1.2; FUMHYDR-RXN)
   enzyme: fumarate hydratase, encoded by Zm00001eb016240, Zm00001eb165980
11. (S)-malate + NAD+ <=> oxaloacetate + NADH + H+ (EC 1.1.1.37; MALATE-DEH-RXN)
   enzyme: (S)-malate dehydrogenase (NAD(+), oxaloacetate-forming), encoded by Zm00001eb041400, Zm00001eb045790, Zm00001eb059070, Zm00001eb074700, Zm00001eb134330, Zm00001eb158270, Zm00001eb179730, Zm00001eb221790, Zm00001eb296550, Zm00001eb304640, Zm00001eb328310, Zm00001eb344340, Zm00001eb373750

Genes (56): Zm00001eb220780, Zm00001eb321980, Zm00001eb206090, Zm00001eb206100, Zm00001eb236450, Zm00001eb239300, Zm00001eb013290, Zm00001eb128830, Zm00001eb183760, Zm00001eb246080, Zm00001eb332780, Zm00001eb424940, Zm00001eb107590, Zm00001eb185030, Zm00001eb247500, Zm00001eb277730, Zm00001eb283930, Zm00001eb325420, Zm00001eb017710, Zm00001eb018220, Zm00001eb044740, Zm00001eb069360, Zm00001eb071910, Zm00001eb097190, Zm00001eb097260, Zm00001eb100150, Zm00001eb117970, sdh2-rps14, Zm00001eb175570, Zm00001eb221180, Zm00001eb229330, Zm00001eb261270, Zm00001eb290870, Zm00001eb299550, Zm00001eb306180, Zm00001eb315360, Zm00001eb337870, Zm00001eb358070, SDH2-1_5, Zm00001eb422230, Zm00001eb442300, Zm00001eb016240, Zm00001eb165980, Zm00001eb041400, Zm00001eb045790, Zm00001eb059070, Zm00001eb074700, Zm00001eb134330, Zm00001eb158270, Zm00001eb179730, Zm00001eb221790, Zm00001eb296550, Zm00001eb304640, Zm00001eb328310, Zm00001eb344340, Zm00001eb373750
